AGE-RAGE signaling pathway in diabetic complications in Eremothecium sinecaudum
Subsystem of ecModel (Yeast-Species-GEMs, ec_Eremothecium_sinecaudum_GEM), a genome-scale metabolic model of Eremothecium sinecaudum. It holds 16 reactions and 1 gene.

- H2O + 1-phosphatidyl-1D-myo-inositol 4,5-bisphosphate (1-16:0, 2-16:1) + 3.2023e-07 prot_A0A0X8HRL3 => H+ + diglyceride (1-16:0, 2-16:1) + 1D-myo-inositol 1,4,5-trisphosphate in the cytoplasm. PI 4,5-P2 phospholipase C (1-16:0, 2-16:1), cytoplasm (No1), encoded by PLC1 [A0A0X8HRL3_9SACH].
- H2O + 1-phosphatidyl-1D-myo-inositol 4,5-bisphosphate (1-16:1, 2-16:1) + 3.2023e-07 prot_A0A0X8HRL3 => H+ + 1D-myo-inositol 1,4,5-trisphosphate + diglyceride (1-16:1, 2-16:1) in the cytoplasm. PI 4,5-P2 phospholipase C (1-16:1, 2-16:1), cytoplasm (No1), encoded by PLC1 [A0A0X8HRL3_9SACH].
- H2O + 1-phosphatidyl-1D-myo-inositol 4,5-bisphosphate (1-18:0, 2-16:1) + 3.2023e-07 prot_A0A0X8HRL3 => H+ + 1D-myo-inositol 1,4,5-trisphosphate + diglyceride (1-18:0, 2-16:1) in the cytoplasm. PI 4,5-P2 phospholipase C (1-18:0, 2-16:1), cytoplasm (No1), encoded by PLC1 [A0A0X8HRL3_9SACH].
- H2O + 1-phosphatidyl-1D-myo-inositol 4,5-bisphosphate (1-18:1, 2-16:1) + 3.2023e-07 prot_A0A0X8HRL3 => H+ + 1D-myo-inositol 1,4,5-trisphosphate + diglyceride (1-18:1, 2-16:1) in the cytoplasm. PI 4,5-P2 phospholipase C (1-18:1, 2-16:1), cytoplasm (No1), encoded by PLC1 [A0A0X8HRL3_9SACH].
- H2O + 1-phosphatidyl-1D-myo-inositol 4,5-bisphosphate (1-16:0, 2-18:1) + 3.2023e-07 prot_A0A0X8HRL3 => H+ + 1D-myo-inositol 1,4,5-trisphosphate + diglyceride (1-16:0, 2-18:1) in the cytoplasm. PI 4,5-P2 phospholipase C (1-16:0, 2-18:1), cytoplasm (No1), encoded by PLC1 [A0A0X8HRL3_9SACH].
- H2O + 1-phosphatidyl-1D-myo-inositol 4,5-bisphosphate (1-16:1, 2-18:1) + 3.2023e-07 prot_A0A0X8HRL3 => H+ + 1D-myo-inositol 1,4,5-trisphosphate + diglyceride (1-16:1, 2-18:1) in the cytoplasm. PI 4,5-P2 phospholipase C (1-16:1, 2-18:1), cytoplasm (No1), encoded by PLC1 [A0A0X8HRL3_9SACH].
- H2O + 1-phosphatidyl-1D-myo-inositol 4,5-bisphosphate (1-18:0, 2-18:1) + 3.2023e-07 prot_A0A0X8HRL3 => H+ + 1D-myo-inositol 1,4,5-trisphosphate + diglyceride (1-18:0, 2-18:1) in the cytoplasm. PI 4,5-P2 phospholipase C (1-18:0, 2-18:1), cytoplasm (No1), encoded by PLC1 [A0A0X8HRL3_9SACH].
- H2O + 1-phosphatidyl-1D-myo-inositol 4,5-bisphosphate (1-18:1, 2-18:1) + 3.2023e-07 prot_A0A0X8HRL3 => H+ + 1D-myo-inositol 1,4,5-trisphosphate + diglyceride (1-18:1, 2-18:1) in the cytoplasm. PI 4,5-P2 phospholipase C (1-18:1, 2-18:1), cytoplasm (No1), encoded by PLC1 [A0A0X8HRL3_9SACH].
- H2O [nucleus] + 1-phosphatidyl-1D-myo-inositol 4,5-bisphosphate (1-16:0, 2-16:1) [nucleus] + 3.2023e-07 prot_A0A0X8HRL3 [cytoplasm] => 1D-myo-inositol 1,4,5-trisphosphate [nucleus] + H+ [nucleus] + diglyceride (1-16:0, 2-16:1) [nucleus]. PI 4,5-P2 phospholipase C (1-16:0, 2-16:1), nucleus (No1), encoded by PLC1 [A0A0X8HRL3_9SACH].
- H2O [nucleus] + 1-phosphatidyl-1D-myo-inositol 4,5-bisphosphate (1-16:1, 2-16:1) [nucleus] + 3.2023e-07 prot_A0A0X8HRL3 [cytoplasm] => 1D-myo-inositol 1,4,5-trisphosphate [nucleus] + H+ [nucleus] + diglyceride (1-16:1, 2-16:1) [nucleus]. PI 4,5-P2 phospholipase C (1-16:1, 2-16:1), nucleus (No1), encoded by PLC1 [A0A0X8HRL3_9SACH].
- H2O [nucleus] + 1-phosphatidyl-1D-myo-inositol 4,5-bisphosphate (1-18:0, 2-16:1) [nucleus] + 3.2023e-07 prot_A0A0X8HRL3 [cytoplasm] => 1D-myo-inositol 1,4,5-trisphosphate [nucleus] + H+ [nucleus] + diglyceride (1-18:0, 2-16:1) [nucleus]. PI 4,5-P2 phospholipase C (1-18:0, 2-16:1), nucleus (No1), encoded by PLC1 [A0A0X8HRL3_9SACH].
- H2O [nucleus] + 1-phosphatidyl-1D-myo-inositol 4,5-bisphosphate (1-18:1, 2-16:1) [nucleus] + 3.2023e-07 prot_A0A0X8HRL3 [cytoplasm] => 1D-myo-inositol 1,4,5-trisphosphate [nucleus] + H+ [nucleus] + diglyceride (1-18:1, 2-16:1) [nucleus]. PI 4,5-P2 phospholipase C (1-18:1, 2-16:1), nucleus (No1), encoded by PLC1 [A0A0X8HRL3_9SACH].
- H2O [nucleus] + 1-phosphatidyl-1D-myo-inositol 4,5-bisphosphate (1-16:0, 2-18:1) [nucleus] + 3.2023e-07 prot_A0A0X8HRL3 [cytoplasm] => 1D-myo-inositol 1,4,5-trisphosphate [nucleus] + H+ [nucleus] + diglyceride (1-16:0, 2-18:1) [nucleus]. PI 4,5-P2 phospholipase C (1-16:0, 2-18:1), nucleus (No1), encoded by PLC1 [A0A0X8HRL3_9SACH].
- H2O [nucleus] + 1-phosphatidyl-1D-myo-inositol 4,5-bisphosphate (1-16:1, 2-18:1) [nucleus] + 3.2023e-07 prot_A0A0X8HRL3 [cytoplasm] => 1D-myo-inositol 1,4,5-trisphosphate [nucleus] + H+ [nucleus] + diglyceride (1-16:1, 2-18:1) [nucleus]. PI 4,5-P2 phospholipase C (1-16:1, 2-18:1), nucleus (No1), encoded by PLC1 [A0A0X8HRL3_9SACH].
- H2O [nucleus] + 1-phosphatidyl-1D-myo-inositol 4,5-bisphosphate (1-18:0, 2-18:1) [nucleus] + 3.2023e-07 prot_A0A0X8HRL3 [cytoplasm] => 1D-myo-inositol 1,4,5-trisphosphate [nucleus] + H+ [nucleus] + diglyceride (1-18:0, 2-18:1) [nucleus]. PI 4,5-P2 phospholipase C (1-18:0, 2-18:1), nucleus (No1), encoded by PLC1 [A0A0X8HRL3_9SACH].
- H2O [nucleus] + 1-phosphatidyl-1D-myo-inositol 4,5-bisphosphate (1-18:1, 2-18:1) [nucleus] + 3.2023e-07 prot_A0A0X8HRL3 [cytoplasm] => 1D-myo-inositol 1,4,5-trisphosphate [nucleus] + H+ [nucleus] + diglyceride (1-18:1, 2-18:1) [nucleus]. PI 4,5-P2 phospholipase C (1-18:1, 2-18:1), nucleus (No1), encoded by PLC1 [A0A0X8HRL3_9SACH].